A KEGG organism pathway
Organism: Arthrobacter jinronghuae (Prokaryotes > Bacteria > Actinomycetota > Arthrobacter)
Projected from a reference pathway through KEGG orthologs, so not all of it need apply to this organism.
Only part of this genome's gene assignments is listed here.

## Reactions
  OPC8-CoA => trans-2-Enoyl-OPC8-CoA. OPC8-CoA + FAD <=> trans-2-Enoyl-OPC8-CoA + FADH2 (R07888, EC 1.3.3.6). Catalysed by acyl-CoA oxidase: N2K98_09165.
  3-Oxo-OPC8-CoA => OPC6-CoA. OPC6-CoA + Acetyl-CoA <=> CoA + 3-Oxo-OPC8-CoA (R07891, EC 2.3.1.16). Catalysed by acetyl-CoA acyltransferase: N2K98_07330.
  OPC6-CoA => trans-2-Enoyl-OPC6-CoA. OPC6-CoA + FAD <=> trans-2-Enoyl-OPC6-CoA + FADH2 (R07892, EC 1.3.3.6). Catalysed by acyl-CoA oxidase: N2K98_09165.
  3-Oxo-OPC6-CoA => OPC4-CoA. OPC4-CoA + Acetyl-CoA <=> CoA + 3-Oxo-OPC6-CoA (R07895, EC 2.3.1.16). Catalysed by acetyl-CoA acyltransferase: N2K98_07330.
  OPC4-CoA => trans-2-Enoyl-OPC4-CoA. OPC4-CoA + FAD <=> trans-2-Enoyl-OPC4-CoA + FADH2 (R07896, EC 1.3.3.6). Catalysed by acyl-CoA oxidase: N2K98_09165.
  3-Oxo-OPC4-CoA => (+)-7-Isojasmonic acid CoA. (+)-7-Isojasmonic acid CoA + Acetyl-CoA <=> CoA + 3-Oxo-OPC4-CoA (R07899, EC 2.3.1.16). Catalysed by acetyl-CoA acyltransferase: N2K98_07330.

This pathway is alpha-Linolenic acid metabolism - Arthrobacter jinronghuae.
KEGG pathway ajr00592
Class: Metabolism > Lipid metabolism
